Gut microbiome atlas model msp_0966: Peptidoglycan biosynthesis
Organism: unclassified Clostridiales 4 (metagenomic species pangenome msp_0966)
8 reactions.
The model file names no subsystems; reactions are grouped by the subsystem or pathway that their identifiers have in BiGG, VMH, KEGG or MetaCyc, so a group may be only a fragment of its pathway.

reaction | equation | compartment | EC | gene rule | PMID
UDP-N-acetylmuramoyl-L-alanyl-D-glutamyl-L-lysine:alanyl-D-alanine | ATP + Ala-Ala + UDP-N-acetylmuramoyl-L-alanyl-D-glutamyl-L-lysine -> ADP + Phosphate + H+ + UDP-N-acetylmuramoyl-L-alanyl-D-glutamyl-L-lysyl-D-alanyl-D-alanine | cytosol | 6.3.2.10 | - | -
UDP-N-acetylmuramoyl-L-alanyl-D-glutamyl-L-lysine:alanyl-D-alanine | ATP + Ala-Ala + UDP-N-acetylmuramoyl-L-alanyl-gamma-D-glutamyl-L-lysine -> ADP + Phosphate + H+ + UDPMurAc(oyl-L-Ala-D-gamma-Glu-L-Lys-D-Ala-D-Ala) | cytosol | 6.3.2.10 | - | -
UDPMurAc(oyl-L-Ala-D-gamma-Glu-L-Lys-D-Ala-D-Ala):undecaprenyl- | Undecaprenylphosphate + UDPMurAc(oyl-L-Ala-D-gamma-Glu-L-Lys-D-Ala-D-Ala) <-> UMP + MurAc(oyl-L-Ala-D-gamma-Glu-L-Lys-D-Ala-D-Ala)-diphospho- undecaprenol | cytosol | 2.7.8.13 | - | -
UDPMurAc(oyl-L-Ala-D-gamma-Glu-L-Lys-D-Ala-D-Ala):undecaprenyl- | Undecaprenylphosphate + UDP-N-acetylmuramoyl-L-alanyl-D-glutamyl-6-carboxy-L-lysyl-D-alanyl- D-alanine <-> UMP + Undecaprenyl-diphospho-N-acetylmuramoyl-L-alanyl-D-glutamyl-meso-2-6-diaminopimeloyl-D-alanyl-D-alanine | cytosol | 2.7.8.13 | - | -
UDP-N-acetylglucosamine-N-acetylmuramyl-(pentapeptide)pyrophosphoryl-undecaprenol N-acetylglucosamine transferase | UDP-N-acetylglucosamine + Undecaprenyl-diphospho-N-acetylmuramoyl-L-alanyl-D-glutamyl-meso-2-6-diaminopimeloyl-D-alanyl-D-alanine <-> UDP + Undecaprenyl-diphospho-N-acetylmuramoyl--N-acetylglucosamine-L-ala-D-glu-meso-2-6-diaminopimeloyl-D-ala-D-ala | cytosol | 2.4.1.227 | - | -
UDP-N-acetylglucosamine-N-acetylmuramyl-(pentapeptide)pyrophosphoryl-undecaprenol N-acetylglucosamine transferase | UDP-N-acetylglucosamine + MurAc(oyl-L-Ala-D-gamma-Glu-L-Lys-D-Ala-D-Ala)-diphospho- undecaprenol <-> UDP + Undecaprenyl-diphospho-N-acetylmuramoyl-(N-acetylglucosamine)-L-alanyl-gamma-D-glutamyl-L-lysyl-D-alanyl-D-alanine | cytosol | 2.4.1.227 | - | -
Undecaprenyl-diphospho-N-acetylmuramoyl-(N-acetylglucosamine)- | ATP + NH3 + Undecaprenyl-diphospho-N-acetylmuramoyl-(N-acetylglucosamine)-L-alanyl-gamma-D-glutamyl-L-lysyl-D-alanyl-D-alanine -> ADP + Phosphate + H+ + Undecaprenyl-diphospho-N-acetylmuramoyl-(N-acetylglucosamine)-L-alanyl-D-isoglutaminyl-L-lysyl-D-alanyl-D-alanine | cytosol | 6.3.1.2 | - | -
Undecaprenyl-diphosphate phosphohydrolase | H2O + Bactoprenyl diphosphate -> Phosphate + H+ + Undecaprenylphosphate | cytosol | 3.6.1.27 | - | -